Nitrate reduction (assimilation) in Fimbriimonas ginsengisoli Gsoil 348

Class: Nitrogen metabolism. Proteins placed by automatic annotation (unreviewed entries).

Other members. Genes: OP10G_1002 (A0A068NNN3)
